A KEGG organism pathway
Organism: Carassius gibelio (silver crucian carp) (Eukaryotes > Animals > Fishes > Cypriniformes)
Genes are placed on KEGG's reference pathway by orthology. The organism may not use every step.

## Interactions and regulation (reference wiring, genes placed by orthology)
Key: -> activation, -| inhibition, => induced expression, =| repressed expression, --- binding, -+- dissociation, ..> indirect effect, -/- lost interaction, ... state change.
127971096 [TLR1] --- tlr18 group (tlr18, 127948925 [TLR2], 127985733 [TLR2], 128030704 [TLR2])
tlr18 group -> 127944461 [RAC1] group (127944461 [RAC1], 127953107 [RAC1], 127969250 [RAC1], 128015526 [RAC1], 128024968 [RAC1]); the complex of 127946607 [MYD88]/128013035 [MYD88] + tollip/128016428 [TOLLIP] + tirap/127934561 [TIRAP]
127944461 [RAC1] group -> pik3cb group (pik3cb, pik3cd, pik3r2, 127944621 [PIK3CA_B_D], 127968215 [PIK3CA_B_D], zgc:158659, 128022166 [PIK3CA_B_D], 127958869 [PIK3R1_2_3], 127959732 [PIK3R1_2_3], 127993415 [PIK3R1_2_3], 128015645 [PIK3R1_2_3], 128028794 [PIK3R1_2_3])
pik3cb group -> akt2l group (akt2l, akt1, akt2, 127933301 [AKT], 127934477 [AKT], 127941373 [AKT], 127949632 [AKT], 127969870 [AKT], 127983655 [AKT], 128020093 [AKT], 128026318 [AKT]) (indirect effect)
akt2l group -> nfkb1 group (nfkb1, 128027608 [NFKB1], 127962241 [RELA], 128017485 [RELA]) (indirect effect)
nfkb1 group => tnfa/127935061 [TNF]; 127966795 [IL1B]/128020778 [IL1B]; il6/127935925 [IL6]; il12ba/127934604 [IL12B]/128027181 [IL12B]; cxcl8a/127961396 [IL8]/128017435 [IL8]; 128014499 [CCL5]
127956654 [TLR6] --- tlr18 group
127946607 [MYD88]/128013035 [MYD88] -> 127961264 [FADD]/128016542 [FADD]; the complex of 127963831 [IRAK1]/128018965 [IRAK1] + irak4
127961264 [FADD]/128016542 [FADD] -> casp22 group (casp22, casp8, casp8l1, casp10, 128015385 [CASP8], 128015387 [CASP8])
the complex of 127963831 [IRAK1]/128018965 [IRAK1] + irak4 -> traf6/128016621 [TRAF6]
traf6/128016621 [TRAF6] -> map3k7/127938462 [MAP3K7]; irf5/127975816 [IRF5]
map3k7/127938462 [MAP3K7] -> ikbkb/128019162 [IKBKB]; map2k6; map2k4a group (map2k4a, map2k4b, map2k7, 127953277 [MAP2K4], 128018826 [MAP2K7]) (phosphorylation)
ikbkb/128019162 [IKBKB] phosphorylates nfkbiaa group (nfkbiaa, nfkbiab, 127938370 [NFKBIA], 127976184 [NFKBIA])
nfkbiaa group -| nfkb1 group
map2k4a group phosphorylates mapk10 group (mapk10, mapk8a, mapk8b, 127941650 [JNK], 127969169 [JNK], 127985904 [JNK], 127986165 [JNK], 128026122 [JNK])
mapk10 group phosphorylates fosab group (fosab, fosaa, june, 127938931 [FOS], 127938933 [FOS], 127975815 [FOS], si:ch211-153j24.3, 127938846 [JUN], 127966190 [JUN], 127984344 [JUN])
fosab group => tnfa/127935061 [TNF]; 127966795 [IL1B]/128020778 [IL1B]; il6/127935925 [IL6]; il12ba/127934604 [IL12B]/128027181 [IL12B]; cxcl8a/127961396 [IL8]/128017435 [IL8]; 128014499 [CCL5]
map2k6 phosphorylates mapk14b group (mapk14b, mapk12b, mapk11, mapk12a, 127934697 [P38], 127939204 [P38], 127944337 [P38], 127956834 [P38], 127963306 [P38], 127963308 [P38], 127963612 [P38], 127963713 [P38], 128011117 [P38], 128018668 [P38], 128018929 [P38], 128022597 [P38])
mapk14b group -> fosab group
irf5/127975816 [IRF5] => tnfa/127935061 [TNF]; 127966795 [IL1B]/128020778 [IL1B]; il6/127935925 [IL6]; il12ba/127934604 [IL12B]/128027181 [IL12B]; cxcl8a/127961396 [IL8]/128017435 [IL8]; 128014499 [CCL5]; ifnphi3 group (ifnphi3, ifnphi1, 127946773 [IFNA], 127952691 [IFNA])
the complex of 127946607 [MYD88]/128013035 [MYD88] + tirap/127934561 [TIRAP] -> traf6/128016621 [TRAF6]
tab1/127959411 [MAP3K7IP1] --- tab2; map3k7/127938462 [MAP3K7]
the complex of ikbkb/128019162 [IKBKB] + 127970460 [IKBKA]/128026207 [IKBKA] + 127945040 [IKBKG]/128012000 [IKBKG] -> nfkb1/128027608 [NFKB1]
127969856 [TLR4] group (127969856 [TLR4], 127969859 [TLR4], 127969860 [TLR4], 128026398 [TLR4]) -> 127946607 [MYD88]/128013035 [MYD88]
tlr5a/tlr5b -> 127946607 [MYD88]/128013035 [MYD88]
127951476 [RIPK1]/128022063 [RIPK1] -| traf6/128016621 [TRAF6]
127969125 [MAP3K8]/128025254 [MAP3K8] -| nfkb1/128027608 [NFKB1]
127969125 [MAP3K8]/128025254 [MAP3K8] phosphorylates map2k1 group (map2k1, 127934302 [MAP2K1], 127942667 [MAP2K2], 127986868 [MAP2K2])
map2k1 group phosphorylates 127948455 [ERK] group (127948455 [ERK], 127952654 [ERK], 127957801 [ERK], 128013953 [ERK])
127948455 [ERK] group -> fosab group
tlr9 -> 127946607 [MYD88]/128013035 [MYD88]
127946607 [MYD88]/128013035 [MYD88] -> 127963831 [IRAK1]/128018965 [IRAK1]
tlr3/127949721 [TLR3] -> 127942796 [TRIF]
127942796 [TRIF] -> traf3/128031638 [TRAF3]; the complex of traf6/128016621 [TRAF6] + 127951476 [RIPK1]/128022063 [RIPK1]
the complex of traf6/128016621 [TRAF6] + 127951476 [RIPK1]/128022063 [RIPK1] -> map3k7/127938462 [MAP3K7]
traf3/128031638 [TRAF3] -> the complex of 127956656 [TBK1]/127979584 [TBK1] + ikbke
the complex of 127956656 [TBK1]/127979584 [TBK1] + ikbke -> irf7/128013744 [IRF7]; irf3/127968762 [IRF3] (phosphorylation)
irf7/128013744 [IRF7] => ifnphi3 group
irf3/127968762 [IRF3] => 127944779 [TNFRSF5]/128012032 [TNFRSF5]; 127973013 [CD80]; 127958325 [CXCL11] group (127958325 [CXCL11], 127958326 [CXCL11], 127958328 [CXCL11], 127958329 [CXCL11], 127958330 [CXCL11], 127958331 [CXCL11], 127987924 [CXCL11], 127987931 [CXCL11], 128000679 [CXCL11]); 128026765 [CXCL9]
tlr8b group (tlr8b, 127964769 [TLR7], 128020230 [TLR7], 127964770 [TLR8], 128020231 [TLR8]) --- 127946607 [MYD88]/128013035 [MYD88]
irak4 --- traf6/128016621 [TRAF6]
irak4 -> 127963831 [IRAK1]/128018965 [IRAK1] (phosphorylation)
127963831 [IRAK1]/128018965 [IRAK1] -> irf7/128013744 [IRF7] (phosphorylation)
traf6/128016621 [TRAF6] -> irf7/128013744 [IRF7] (phosphorylation)
127970460 [IKBKA]/128026207 [IKBKA] phosphorylates irf7/128013744 [IRF7]
ifnphi3 group -> crfb2
crfb2 -> jak1/127950672 [JAK1]/128025461 [JAK1]; 127952543 [TYK2]/127953301 [TYK2]
127952543 [TYK2]/127953301 [TYK2] -> the complex of irf9 + stat2/128015726 [STAT2] + stat1a group (stat1a, 127942720 [STAT1], 127965590 [STAT1], 127965593 [STAT1], 128020154 [STAT1])
the complex of irf9 + stat2/128015726 [STAT2] + stat1a group => 127958325 [CXCL11] group
jak1/127950672 [JAK1]/128025461 [JAK1] -> the complex of irf9 + stat2/128015726 [STAT2] + stat1a group
stat1a group => 128026765 [CXCL9]

## Genes
127933301: RAC serine/threonine-protein kinase [K04456; EC 2.7.11.1]
127934302: mitogen-activated protein kinase kinase 1 [K04368; EC 2.7.12.2]
127934477: RAC serine/threonine-protein kinase [K04456; EC 2.7.11.1]
127934561: toll-interleukin 1 receptor (TIR) domain-containing adaptor protein [K05403]
127934604: interleukin-12 subunit beta-like isoform X1 [K05425]
127934697: p38 MAP kinase [K04441; EC 2.7.11.24]
127935061: tumor necrosis factor-like [K03156]
127935925: interleukin 6 [K05405]
tlr5a (127938258): toll-like receptor 5 [K10168]
tlr5b (127938259): toll-like receptor 5b [K10168]
127938370: NF-kappa-B inhibitor alpha-like [K04734]
127938462: mitogen-activated protein kinase kinase kinase 7 [K04427; EC 2.7.11.25]
127938846: transcription factor Jun-like [K04448]
127938931: protein c-Fos-like [K04379]
127938933: protein c-Fos-like [K04379]
127939204: p38 MAP kinase [K04441; EC 2.7.11.24]
127941373: RAC serine/threonine-protein kinase [K04456; EC 2.7.11.1]
127941650: mitogen-activated protein kinase 8/9/10 (c-Jun N-terminal kinase) [K04440; EC 2.7.11.24]
mapk10 (127941964): mitogen-activated protein kinase 8/9/10 (c-Jun N-terminal kinase) [K04440; EC 2.7.11.24]
127942667: mitogen-activated protein kinase kinase 2 [K04369; EC 2.7.12.2]
127942720: signal transducer and activator of transcription 1-alpha/beta-like [K11220]
127942796: toll-like receptor adapter molecule 1 [K05842]
ifnphi3 (127942845): interferon alpha [K05414]
127944337: p38 MAP kinase [K04441; EC 2.7.11.24]
127944461: ras-related C3 botulinum toxin substrate 1-like [K04392]
127944621: phosphatidylinositol-4,5-bisphosphate 3-kinase catalytic subunit alpha/beta/delta [K00922; EC 2.7.1.153]
127944779: tumor necrosis factor receptor superfamily member 5 [K03160]
127945040: inhibitor of nuclear factor kappa-B kinase subunit gamma [K07210]
127946607: myeloid differentiation primary response protein MyD88 [K04729]
ifnphi1 (127946653): interferon alpha [K05414]
127946773: interferon alpha [K05414]
irf7 (127946816): interferon regulatory factor 7 [K09447]
127948455: mitogen-activated protein kinase 1-like [K04371; EC 2.7.11.24]
127948925: toll-like receptor 2 type-2 [K10159]
127949632: RAC serine/threonine-protein kinase [K04456; EC 2.7.11.1]
127949721: toll-like receptor 3 [K05401]
map2k7 (127949730): mitogen-activated protein kinase kinase 7 [K04431; EC 2.7.12.2]
127950672: Janus kinase 1 [K11217; EC 2.7.10.2]
pik3r2 (127950792): phosphoinositide-3-kinase regulatory subunit alpha/beta/delta [K02649]
127951476: receptor-interacting serine/threonine-protein kinase 1 [K02861; EC 2.7.11.1]
127952543: non-receptor tyrosine-protein kinase TYK2 [K11219; EC 2.7.10.2]
127952654: mitogen-activated protein kinase 1-like [K04371; EC 2.7.11.24]
127952691: interferon alpha [K05414]
127953107: ras-related C3 botulinum toxin substrate 1 [K04392]
127953277: mitogen-activated protein kinase kinase 4 [K04430; EC 2.7.12.2]
127953301: non-receptor tyrosine-protein kinase TYK2 [K11219; EC 2.7.10.2]
map2k4a (127955978): mitogen-activated protein kinase kinase 4 [K04430; EC 2.7.12.2]
irf5 (127956141): interferon regulatory factor 5 [K09446]
127956654: toll-like receptor 1 isoform X1 [K10169]
127956656: TANK-binding kinase 1 [K05410; EC 2.7.11.10]
127956834: p38 MAP kinase [K04441; EC 2.7.11.24]
june (127957333): junE proto-oncogene, AP-1 transcription factor subunit [K04448]
casp22 (127957571): caspase 8 [K04398; EC 3.4.22.61]
127957801: mitogen-activated protein kinase 1-like [K04371; EC 2.7.11.24]
127958325: C-X-C motif chemokine 11 [K12672]
127958326: C-X-C motif chemokine 11 [K12672]
127958328: C-X-C motif chemokine 11 [K12672]
127958329: C-X-C motif chemokine 11 [K12672]
127958330: C-X-C motif chemokine 11 [K12672]
127958331: C-X-C motif chemokine 11 [K12672]
127958869: phosphoinositide-3-kinase regulatory subunit alpha/beta/delta [K02649]
127959411: TAK1-binding protein 1 [K04403]
casp8 (127959451): caspase 8 [K04398; EC 3.4.22.61]
casp8l1 (127959455): caspase 8 [K04398; EC 3.4.22.61]
127959732: phosphoinositide-3-kinase regulatory subunit alpha/beta/delta [K02649]
jak1 (127960126): Janus kinase 1 [K11217; EC 2.7.10.2]
stat2 (127960183): signal transducer and activator of transcription 2 isoform X1 [K11221]
127961264: FAS-associated death domain protein [K02373]
127961396: interleukin-8-like [K10030]
tollip (127961512): toll-interacting protein isoform X1 [K05402]
traf6 (127961861): TNF receptor-associated factor 6 [K03175; EC 2.3.2.27]
127962241: transcription factor p65-like [K04735]
tlr9 (127963143): toll-like receptor 9 [K10161]
127963306: p38 MAP kinase [K04441; EC 2.7.11.24]
127963308: p38 MAP kinase [K04441; EC 2.7.11.24]
ikbkb (127963498): inhibitor of nuclear factor kappa-B kinase subunit beta [K07209; EC 2.7.11.10]
127963612: p38 MAP kinase [K04441; EC 2.7.11.24]
127963713: p38 MAP kinase [K04441; EC 2.7.11.24]
127963831: interleukin-1 receptor-associated kinase 1 [K04730; EC 2.7.11.1]
crfb2 (127964399): interferon receptor 2 [K05131]
127964769: toll-like receptor 7 [K05404]
127964770: toll-like receptor 8 [K10170]
casp10 (127965397): caspase 8 [K04398; EC 3.4.22.61]
127965590: signal transducer and activator of transcription 1-like [K11220]
127965593: signal transducer and activator of transcription 1-alpha/beta-like isoform X1 [K11220]
akt2l (127965879): RAC serine/threonine-protein kinase [K04456; EC 2.7.11.1]
tlr3 (127965921): toll-like receptor 3 [K05401]
tlr8b (127966052): toll-like receptor 8b [K10170]
127966190: transcription factor Jun-like [K04448]
127966795: interleukin-1 beta-like isoform X1 [K04519]
ikbke (127967917): inhibitor of nuclear factor kappa-B kinase subunit epsilon [K07211; EC 2.7.11.10]
127968215: phosphatidylinositol-4,5-bisphosphate 3-kinase catalytic subunit alpha/beta/delta [K00922; EC 2.7.1.153]
mapk14b (127968271): p38 MAP kinase [K04441; EC 2.7.11.24]
127968762: interferon regulatory factor 3-like [K05411]
127969125: mitogen-activated protein kinase kinase kinase 8 [K04415; EC 2.7.11.25]
127969169: mitogen-activated protein kinase 8/9/10 (c-Jun N-terminal kinase) [K04440; EC 2.7.11.24]
map2k6 (127969198): mitogen-activated protein kinase kinase 6 [K04433; EC 2.7.12.2]
127969250: ras-related C3 botulinum toxin substrate 1-like [K04392]
map2k4b (127969396): mitogen-activated protein kinase kinase 4 [K04430; EC 2.7.12.2]
127969856: toll-like receptor 4 [K10160]
127969859: toll-like receptor 4 [K10160]
127969860: toll-like receptor 4 [K10160]
127969870: RAC serine/threonine-protein kinase [K04456; EC 2.7.11.1]
mapk8a (127970144): mitogen-activated protein kinase 8/9/10 (c-Jun N-terminal kinase) [K04440; EC 2.7.11.24]
127970460: inhibitor of nuclear factor kappa-B kinase subunit alpha [K04467; EC 2.7.11.10]
nfkb1 (127970906): nuclear factor NF-kappa-B p105 subunit isoform X1 [K02580]
127971096: toll-like receptor 6 [K05398]
il12ba (127971788): interleukin 12Ba [K05425]
pik3cb (127972532): phosphatidylinositol-4,5-bisphosphate 3-kinase catalytic subunit alpha/beta/delta [K00922; EC 2.7.1.153]
cxcl8a (127972867): interleukin-8 [K10030]
127973013: CD80 antigen [K05412]
tlr18 (127974955): toll-like receptor 18 isoform X1 [K10159]
ctsk (127975145): cathepsin K [K01371; EC 3.4.22.38]
127975815: protein c-Fos-like [K04379]
127975816: interferon regulatory factor 5-like [K09446]
127976184: NF-kappa-B inhibitor alpha-like [K04734]
traf3 (127976391): TNF receptor-associated factor 3 [K03174]
akt1 (127976560): RAC serine/threonine-protein kinase [K04456; EC 2.7.11.1]
tirap (127977067): toll-interleukin 1 receptor (TIR) domain-containing adaptor protein [K05403]
akt2 (127977516): RAC serine/threonine-protein kinase [K04456; EC 2.7.11.1]
map2k1 (127977545): mitogen-activated protein kinase kinase 1 [K04368; EC 2.7.12.2]
mapk12b (127977806): p38 MAP kinase [K04441; EC 2.7.11.24]
mapk11 (127977816): p38 MAP kinase [K04441; EC 2.7.11.24]
mapk12a (127977875): p38 MAP kinase [K04441; EC 2.7.11.24]
tnfa (127978790): tumor necrosis factor a (TNF superfamily, member 2) [K03156]
127979584: TANK-binding kinase 1 [K05410; EC 2.7.11.10]
il6 (127979671): interleukin 6 [K05405]
127983655: RAC serine/threonine-protein kinase [K04456; EC 2.7.11.1]
tab2 (127983822): TAK1-binding protein 2 [K04404]
map3k7 (127983882): mitogen-activated protein kinase kinase kinase 7 [K04427; EC 2.7.11.25]
fosab (127984154): v-fos FBJ murine osteosarcoma viral oncogene homolog Ab [K04379]
si:ch211-153j24.3 (127984156): protein c-Fos [K04379]
127984344: transcription factor Jun-like [K04448]
nfkbiaa (127984497): nuclear factor of kappa light polypeptide gene enhancer in B-cells inhibitor, alpha a [K04734]
127985733: toll-like receptor 2 type-2 [K10159]
127985904: mitogen-activated protein kinase 8/9/10 (c-Jun N-terminal kinase) [K04440; EC 2.7.11.24]
127986165: mitogen-activated protein kinase 8/9/10 (c-Jun N-terminal kinase) [K04440; EC 2.7.11.24]
127986868: mitogen-activated protein kinase kinase 2 [K04369; EC 2.7.12.2]
stat1a (127987405): signal transducer and activator of transcription 1a isoform X1 [K11220]
127987924: C-X-C motif chemokine 11 [K12672]
127987931: C-X-C motif chemokine 11 [K12672]
127993415: phosphoinositide-3-kinase regulatory subunit alpha/beta/delta [K02649]
128000679: C-X-C motif chemokine 11 [K12672]
128011117: p38 MAP kinase [K04441; EC 2.7.11.24]
zgc:158659 (128011316): phosphatidylinositol 4,5-bisphosphate 3-kinase catalytic subunit alpha isoform [K00922; EC 2.7.1.153]
pik3cd (128011350): phosphatidylinositol-4,5-bisphosphate 3-kinase catalytic subunit alpha/beta/delta [K00922; EC 2.7.1.153]
128012000: inhibitor of nuclear factor kappa-B kinase subunit gamma [K07210]
128012032: tumor necrosis factor receptor superfamily member 5 [K03160]
128013035: myeloid differentiation primary response protein MyD88 [K04729]
128013744: interferon regulatory factor 3-like isoform X1 [K09447]
128013953: mitogen-activated protein kinase 1 [K04371; EC 2.7.11.24]
128014499: C-C motif chemokine 22-like [K12499]
irak4 (128014660): interleukin-1 receptor-associated kinase 4 [K04733; EC 2.7.11.1]
tab1 (128015300): TAK1-binding protein 1 [K04403]
128015385: caspase 8 [K04398; EC 3.4.22.61]
128015387: caspase 8 [K04398; EC 3.4.22.61]
128015526: ras-related C3 botulinum toxin substrate 1-like [K04392]
128015645: phosphoinositide-3-kinase regulatory subunit alpha/beta/delta [K02649]
128015726: signal transducer and activator of transcription 1-alpha/beta-like isoform X1 [K11221]
128016428: toll-interacting protein-like [K05402]
128016542: FAS-associated death domain protein [K02373]
128016621: TNF receptor-associated factor 6 isoform X1 [K03175; EC 2.3.2.27]
128017435: permeability factor 2-like [K10030]
128017485: transcription factor p65-like [K04735]
128018668: p38 MAP kinase [K04441; EC 2.7.11.24]
128018826: mitogen-activated protein kinase kinase 7 [K04431; EC 2.7.12.2]
128018929: p38 MAP kinase [K04441; EC 2.7.11.24]
128018965: interleukin-1 receptor-associated kinase 1 [K04730; EC 2.7.11.1]
128019162: inhibitor of nuclear factor kappa-B kinase subunit beta [K07209; EC 2.7.11.10]
128020093: RAC serine/threonine-protein kinase [K04456; EC 2.7.11.1]
128020154: signal transducer and activator of transcription 1-like [K11220]
bpifcl (128020209): lipopolysaccharide-binding protein [K05399]
128020230: toll-like receptor 7 [K05404]
128020231: toll-like receptor 8 [K10170]
128020778: interleukin-1 beta-like [K04519]
128022063: receptor-interacting serine/threonine-protein kinase 1 [K02861; EC 2.7.11.1]
128022166: phosphatidylinositol-4,5-bisphosphate 3-kinase catalytic subunit alpha/beta/delta [K00922; EC 2.7.1.153]
128022597: p38 MAP kinase [K04441; EC 2.7.11.24]
irf9 (128024911): interferon regulatory factor 9 [K04693]
128024968: ras-related C3 botulinum toxin substrate 1-like [K04392]
irf3 (128025045): interferon regulatory factor 3 [K05411]
128025254: mitogen-activated protein kinase kinase kinase 8 [K04415; EC 2.7.11.25]
128025461: Janus kinase 1 [K11217; EC 2.7.10.2]
mapk8b (128025723): mitogen-activated protein kinase 8/9/10 (c-Jun N-terminal kinase) [K04440; EC 2.7.11.24]
128026122: mitogen-activated protein kinase 8/9/10 (c-Jun N-terminal kinase) [K04440; EC 2.7.11.24]
128026207: inhibitor of nuclear factor kappa-B kinase subunit alpha [K04467; EC 2.7.11.10]
128026318: RAC serine/threonine-protein kinase [K04456; EC 2.7.11.1]
128026398: toll-like receptor 4 [K10160]
128026765: C-X-C motif chemokine 9 [K05416]
128027181: interleukin-12 subunit beta-like [K05425]
128027608: nuclear factor NF-kappa-B p105 subunit-like isoform X1 [K02580]
128028794: phosphoinositide-3-kinase regulatory subunit alpha/beta/delta [K02649]
128030028: cathepsin K-like [K01371; EC 3.4.22.38]
128030704: toll-like receptor 2 isoform X1 [K10159]
fosaa (128031400): protein c-Fos [K04379]
128031638: TNF receptor-associated factor 3 [K03174]
nfkbiab (128031754): nuclear factor of kappa light polypeptide gene enhancer in B-cells inhibitor, alpha b [K04734]

This pathway is Toll-like receptor signaling pathway - Carassius gibelio (silver crucian carp).
KEGG pathway cgib04620
Class: Organismal Systems > Immune system

Specific families of pattern recognition receptors are responsible for detecting microbial pathogens and generating innate immune responses. Toll-like receptors (TLRs) are membrane-bound receptors identified as homologs of Toll in Drosophila. Mammalian TLRs are expressed on innate immune cells, such as macrophages and dendritic cells, and respond to the membrane components of Gram-positive or Gram-negative bacteria. Pathogen recognition by TLRs provokes rapid activation of innate immunity by inducing production of proinflammatory cytokines and upregulation of costimulatory molecules. TLR signaling pathways are separated into two groups: a MyD88-dependent pathway that leads to the production of proinflammatory cytokines with quick activation of NF-{kappa}B and MAPK, and a MyD88-independent pathway associated with the induction of IFN-beta and IFN-inducible genes, and maturation of dendritic cells with slow activation of NF-{kappa}B and MAPK.

## Related pathways
MAPK signaling pathway; Cytokine-cytokine receptor interaction; Ubiquitin mediated proteolysis; Apoptosis
